L-citrulline biosynthesis

Organism: Eucalyptus grandis
Source: EgrandisCyc enzyme list, placed on PMN pathways by enzyme name (computationally predicted pathway/genome database)

Reaction steps:
1. L-glutamine + H2O => L-glutamate + ammonia + H+ (EC 3.5.1.38, 3.5.1.2; GLUTAMIN-RXN)
   enzyme: glutaminase, encoded by Eucgr.G01176, Eucgr.G01762, Eucgr.G02442, Eucgr.G01763, Eucgr.L03008, Eucgr.A02249, Eucgr.A01471, Eucgr.E00626, Eucgr.F03024, Eucgr.F01480, Eucgr.F04457, Eucgr.F00742, Eucgr.B02239, Eucgr.B02489, Eucgr.B02251, Eucgr.I01380, Eucgr.I01381, Eucgr.I01387, Eucgr.E01055, Eucgr.E04334, Eucgr.I00242, Eucgr.I01382, Eucgr.I01388, Eucgr.I01389, Eucgr.I01386, Eucgr.I01383, Eucgr.I01384, Eucgr.I00431, Eucgr.L03443, Eucgr.C03461, Eucgr.C00622, Eucgr.C00098, Eucgr.K02981, Eucgr.K02184, Eucgr.K01190, Eucgr.K03526, Eucgr.H02859
2. L-glutamate + ATP => γ-L-glutamyl 5-phosphate + ADP (EC 2.7.2.11; GLUTKIN-RXN)
   enzyme: glutamate 5-kinase, encoded by Eucgr.G02990
3. γ-L-glutamyl 5-phosphate + NADPH + H+ => L-glutamate 5-semialdehyde + phosphate + NADP+ (EC 1.2.1.41; GLUTSEMIALDEHYDROG-RXN)
   enzyme: glutamate-5-semialdehyde dehydrogenase, encoded by Eucgr.G02990
4. an electron-transfer quinone + L-proline [in] => an electron-transfer quinol + H+ [in] + (S)-1-pyrroline-5-carboxylate [in] (EC 1.5.5.2; RXN-14903; location: inner membrane (sensu Gram-negative Bacteria))
   enzyme: proline dehydrogenase, encoded by Eucgr.J01449
5. H+ + H2O + (S)-1-pyrroline-5-carboxylate <=> L-glutamate 5-semialdehyde (SPONTPRO-RXN; spontaneous)
6. L-glutamate + L-glutamate 5-semialdehyde => L-ornithine + 2-oxoglutarate (EC 2.6.1.13; ORNITHINE-GLU-AMINOTRANSFERASE-RXN)
   enzyme: ornithine aminotransferase, encoded by Eucgr.D00287
   follows step 3
7. H2O + L-arginine => urea + L-ornithine (EC 3.5.3.1; ARGINASE-RXN)
   enzyme: arginase, encoded by Eucgr.E01445
8. L-ornithine + carbamoyl phosphate <=> H+ + L-citrulline + phosphate (EC 2.1.3.3; ORNCARBAMTRANSFER-RXN)
   enzyme: ornithine carbamoyltransferase, encoded by Eucgr.F01880
   follows step 6

Genes (42): Eucgr.G01176, Eucgr.G01762, Eucgr.G02442, Eucgr.G01763, Eucgr.L03008, Eucgr.A02249, Eucgr.A01471, Eucgr.E00626, Eucgr.F03024, Eucgr.F01480, Eucgr.F04457, Eucgr.F00742, Eucgr.B02239, Eucgr.B02489, Eucgr.B02251, Eucgr.I01380, Eucgr.I01381, Eucgr.I01387, Eucgr.E01055, Eucgr.E04334, Eucgr.I00242, Eucgr.I01382, Eucgr.I01388, Eucgr.I01389, Eucgr.I01386, Eucgr.I01383, Eucgr.I01384, Eucgr.I00431, Eucgr.L03443, Eucgr.C03461, Eucgr.C00622, Eucgr.C00098, Eucgr.K02981, Eucgr.K02184, Eucgr.K01190, Eucgr.K03526, Eucgr.H02859, Eucgr.G02990, Eucgr.J01449, Eucgr.D00287, Eucgr.E01445, Eucgr.F01880

Identifier: CITRULBIO-PWY
Pathway class: L-citrulline Biosynthesis
Linked pathways: L-proline -> L-proline biosynthesis I; L-glutamine -> L-glutamine biosynthesis I
Evidence in the reference record: computational

Summary (from the reference record of this pathway):
General Information: L-citrulline is a non-standard amino acid that is not normally incorporated into proteins during protein synthesis. The name citrulline was coined in 1930 from Citrullus lanatus var lanatus, the Latin name of the watermelon, from which it was first isolated. Citrulline might be an import metabolite involved in the shuttling of nitrogen between the mitochondrion and chloroplast. The existence of an ornithine-citrulline shuttle has been speculated. This shuttle would allow the safe transport of the toxic metabolite ammonia in the form of amino acids. The ornithine-citrulline shuttle also provides a means for the transport of carbon dioxide from mitochondria to plastids [PMID 16143558]. L-ornithine is an important precursor in the biosynthesis of polyamines. Note on the pathway's relevance in Arabidopsis: To the best of our knowledge, the pathway presented here has not been confirmed although all the steps of which it is composed have enzymes associated to them (experimentally demonstrated or not). For this reason, we have kept this pathway in the database until further evidence proves or disprove its existence. In plants, the conversion of L-glutamate to L-glutamate-5-semialdehyde is catalyzed by a bifunctional enzyme, δ1-pyrroline-5-carboxylate synthetase, that has both γ-glutamyl kinase and γ-glutamyl phosphate reductase activities [PMID 9223347].
